Menaquinone biosynthesis in Candidatus Odinarchaeum yellowstonii

Genome GCA_001940665.2 (Asgardarchaeota); 2 of 12 orthologous groups present.

- MenH, 2-succinyl-6-hydroxy-2,4-cyclohexadiene-1-carboxylate synthase (COG0596; EC 4.2.99.20): OdinLCB4_000455 (WEU40439.1, 551 aa)
- MenA, 1,4-dihydroxy-2-naphthoate polyprenyltransferase (COG1575; EC 2.5.1.74): OdinLCB4_004555 (WEU39758.1, 306 aa)
Not found in this genome: MenF (COG1169), MenD (COG1165), MenC (COG1441), MenE/FadK (COG0318), MenB (COG0447), FadM (COG0824), MqnA (COG1427), Add (COG1816), MtnN (COG0775), MqnD (COG2107)
